L-proline biosynthesis in Candidatus Hamiltonella defensa 5AT (Acyrthosiphon pisum)

Class: Amino-acid biosynthesis. Proteins placed by automatic annotation (unreviewed entries).

Sub-pathway: L-proline from L-glutamate 5-semialdehyde
Step 1 of 1: pyrroline-5-carboxylate reductase (EC 1.5.1.2). Genes: proC (HDEF_0483, C4K3U4)
  L-proline + NADP(+) = (S)-1-pyrroline-5-carboxylate + NADPH + 2 H(+) [RHEA:14109]
  L-proline + NAD(+) = (S)-1-pyrroline-5-carboxylate + NADH + 2 H(+) [RHEA:14105]
